EMBL GEMs Sunxiuqinia elliptica CGMCC 1 9156: Transport
Organism: Sunxiuqinia elliptica CGMCC 1 9156
58 reactions and 41 genes.
The model file names no subsystems; reactions are grouped by the subsystem or pathway that their identifiers have in BiGG, VMH, KEGG or MetaCyc, so a group may be only a fragment of its pathway.

reaction | equation | compartment | EC | gene rule | PMID
ADNt2: Adenosine transport in via proton symport | Adenosine [extracellular space] + H+ [extracellular space] => Adenosine [cytosol] + H+ [cytosol] | several | - | WP_093919062.1 | -
AGMPTRCtpp: Agmatine/putrescine antiporter (periplasm) | Putrescine [cytosol] + Agmatine [periplasm] <=> Agmatine [cytosol] + Putrescine [periplasm] | several | - | WP_093920540.1 | -
ARBt2r: L-arabinose transport via proton symport | L-Arabinose [extracellular space] + H+ [extracellular space] <=> L-Arabinose [cytosol] + H+ [cytosol] | several | - | WP_093920790.1 | -
ASPt2r: L aspartate reversible transport via proton symport | L-Aspartate [extracellular space] + H+ [extracellular space] <=> L-Aspartate [cytosol] + H+ [cytosol] | several | - | WP_093920581.1 | -
CD2t4: Cadminum transport out via antiport | Cadmium [cytosol] + H+ [extracellular space] + Potassium [extracellular space] => H+ [cytosol] + Potassium [cytosol] + Cadmium [extracellular space] | several | - | WP_093920629.1 | -
CHOLSabc_1: Choline sulfate transport in via ABC system | ATP [cytosol] + H2O [cytosol] + Choline sulfate [extracellular space] => ADP [cytosol] + H+ [cytosol] + Phosphate [cytosol] + Choline sulfate [cytosol] | several | - | - | -
CITt12: Citrate transport in via Ni complex | Citrate [extracellular space] + H+ [extracellular space] + Nickel [extracellular space] => Citrate [cytosol] + H+ [cytosol] + Nickel [cytosol] | several | - | - | -
CSNt2: Cytosine transport in via proton symport | Cytosine [extracellular space] + H+ [extracellular space] => Cytosine [cytosol] + H+ [cytosol] | several | - | WP_093919620.1 | -
Cut1: Copper export via ATPase | ATP [cytosol] + Cu2+ [cytosol] + H2O [cytosol] => ADP [cytosol] + H+ [cytosol] + Phosphate [cytosol] + Cu2+ [extracellular space] | several | 3.6.3.4 | WP_093918716.1 | -
CYSGLYt2ir: Cys Gly transport in via symport | Cys-Gly [extracellular space] + H+ [extracellular space] => Cys-Gly [cytosol] + H+ [cytosol] | several | - | - | -
CYTDt2: Cytidine transport in via proton symport | Cytidine [extracellular space] + H+ [extracellular space] => Cytidine [cytosol] + H+ [cytosol] | several | - | WP_093919062.1 | -
DALAt2r: D-alanine transport via proton symport | D-Alanine [extracellular space] + H+ [extracellular space] <=> D-Alanine [cytosol] + H+ [cytosol] | several | - | WP_093920048.1 or WP_093921576.1 | -
DSERt2: D-serine transport via proton symport | H+ [extracellular space] + D-Serine [extracellular space] <=> H+ [cytosol] + D-Serine [cytosol] | several | - | WP_093920048.1 | -
FE2abc: Iron (II) transport via ABC system | ATP [cytosol] + H2O [cytosol] + Fe2+ [extracellular space] => ADP [cytosol] + Fe2+ [cytosol] + H+ [cytosol] + Phosphate [cytosol] | several | - | WP_093919039.1 or WP_093920172.1 | -
FORt2: Formate transport in via proton symport | Formate [extracellular space] + H+ [extracellular space] => Formate [cytosol] + H+ [cytosol] | several | - | WP_093919486.1 | -
GALt2: D galactose transport in via proton symport | D-Galactose [extracellular space] + H+ [extracellular space] => D-Galactose [cytosol] + H+ [cytosol] | several | - | WP_093918657.1 or WP_093920790.1 | -
GALTpts: Galactitol transport via PEP:Pyr PTS | Phosphoenolpyruvate [cytosol] + Galactitol [extracellular space] => Galactitol 1-phosphate [cytosol] + Pyruvate [cytosol] | several | - | - | -
GLCNt2ir: D gluconate transport via proton symport | H+ [extracellular space] + D Gluconate [extracellular space] => H+ [cytosol] + D Gluconate [cytosol] | several | - | WP_093921046.1 | -
GLCNt2r: D-gluconate transport via proton symport, reversible | D-Gluconate [extracellular space] + H+ [extracellular space] <=> D-Gluconate [cytosol] + H+ [cytosol] | several | - | WP_093920019.1 or WP_093921046.1 | -
GLUCAN2abc: Glucan transport via ATP transporter | ATP [cytosol] + H2O [cytosol] + Beta-1,3/1,4-glucan (Barley, n=6, Glc beta1->3,4 Glc) [extracellular space] => ADP [cytosol] + H+ [cytosol] + Phosphate [cytosol] + Beta-1,3/1,4-glucan (Barley, n=6, Glc beta1->3,4 Glc) [cytosol] | several | - | - | -
GLUCANabc: Glucan transport via ATP transporter | ATP [cytosol] + H2O [cytosol] + Beta-1,3/1,4-glucan (Barley, n=4, Glc beta1->3,4 Glc) [extracellular space] => ADP [cytosol] + H+ [cytosol] + Phosphate [cytosol] + Beta-1,3/1,4-glucan (Barley, n=4, Glc beta1->3,4 Glc) [cytosol] | several | - | - | -
GLUt2r: L glutamate transport via proton symport  reversible | L-Glutamate [extracellular space] + H+ [extracellular space] <=> L-Glutamate [cytosol] + H+ [cytosol] | several | - | WP_093920581.1 | -
GLUt4: Na+/glutamate symport | L-Glutamate [extracellular space] + Sodium [extracellular space] => L-Glutamate [cytosol] + Sodium [cytosol] | several | - | WP_093920581.1 | -
GLY3Pt2: Glycerol 3 phosphate transport in via proton symport | Glycerol 3-phosphate [extracellular space] + H+ [extracellular space] => Glycerol 3-phosphate [cytosol] + H+ [cytosol] | several | - | WP_093919384.1 | -
GLYBabc: Glycine betaine transport via ABC system | ATP [cytosol] + H2O [cytosol] + Glycine betaine [extracellular space] => ADP [cytosol] + Glycine betaine [cytosol] + H+ [cytosol] + Phosphate [cytosol] | several | - | WP_093919721.1 and WP_093919722.1 and WP_093919912.1 | -
GLYBt2r: Glycine betaine transport via proton symport, reversible | Glycine betaine [extracellular space] + H+ [extracellular space] <=> Glycine betaine [cytosol] + H+ [cytosol] | several | - | WP_093918055.1 or WP_093919865.1 | -
GLYC3Pt6: Glycerol-3-phosphate : phosphate antiporter | Phosphate [cytosol] + Glycerol 3-phosphate [extracellular space] => Glycerol 3-phosphate [cytosol] + Phosphate [extracellular space] | several | - | WP_093919384.1 | -
GLYCt1: Glycerol transport via uniport (facilitated diffusion) | Glycerol [extracellular space] => Glycerol [cytosol] | several | - | WP_093919383.1 | -
HDCAt2pp: Hexadecanoate transport via proton symport | H+ [periplasm] + Hexadecanoate (n-C16:0) [periplasm] => H+ [cytosol] + Hexadecanoate (n-C16:0) [cytosol] | several | - | WP_093921728.1 | -
HISt2r: L histidine reversible transport via proton symport | H+ [extracellular space] + L-Histidine [extracellular space] <=> H+ [cytosol] + L-Histidine [cytosol] | several | - | WP_093920540.1 | -
ID3ACALDt: Indoleacetaldehyde transport  extracellular | Indole 3 acetaldehyde [cytosol] <=> Indole 3 acetaldehyde [extracellular space] | several | - | - | -
INSTt2: Inositol transport in via proton symport | H+ [extracellular space] + Myo-Inositol [extracellular space] <=> H+ [cytosol] + Myo-Inositol [cytosol] | several | - | - | -
Kt1: Potassium transport via uniport (facilitated diffusion) | Potassium [extracellular space] => Potassium [cytosol] | several | - | WP_093919053.1 | -
LMN2abc: Laminoribiose transport via ABC-transporter | ATP [cytosol] + H2O [cytosol] + Laminaribiose [extracellular space] => ADP [cytosol] + H+ [cytosol] + Phosphate [cytosol] + Laminaribiose [cytosol] | several | - | - | -
MALt10: Malate HNa lactate antiporter | L-Lactate [cytosol] + Sodium [cytosol] + 2 H+ [extracellular space] + L-Malate [extracellular space] => 2 H+ [cytosol] + L-Malate [cytosol] + L-Lactate [extracellular space] + Sodium [extracellular space] | several | - | WP_093920098.1 | -
MALTHPabc | ATP [cytosol] + H2O [cytosol] + Maltoheptaose [extracellular space] => ADP [cytosol] + H+ [cytosol] + Maltoheptaose [cytosol] + Phosphate [cytosol] | several | - | - | -
MANTTRabc: Mannotetraose transport via ABC transporter | ATP [cytosol] + H2O [cytosol] + Mannotetraose [extracellular space] => ADP [cytosol] + H+ [cytosol] + Phosphate [cytosol] + Mannotetraose [cytosol] | several | - | - | -
MG2abc: Magnesium transport via ABC system | ATP [cytosol] + H2O [cytosol] + Magnesium [extracellular space] => ADP [cytosol] + H+ [cytosol] + Magnesium [cytosol] + Phosphate [cytosol] | several | 3.6.3.2 | WP_093920551.1 | -
MGt5: Magnesium transport in/out via permease (no H+) | Magnesium [extracellular space] => Magnesium [cytosol] | several | - | WP_093918759.1 or WP_093920771.1 | -
MNt2: Manganese transport in via proton symport | H+ [extracellular space] + Mn2+ [extracellular space] => H+ [cytosol] + Mn2+ [cytosol] | several | - | WP_093919464.1 or WP_093920797.1 | -
NH4tpp_1: Ammonia ireversible transport (periplasm) | H+ [periplasm] + Ammonium [periplasm] => H+ [cytosol] + Ammonium [cytosol] | several | - | WP_093919250.1 | -
OAO5t3pp: O-antigen unit (O5) translocase | H+ [periplasm] + Undecaprenyl diphosphate galactose-rhamnose-mannose-abequose-acetyl [cytosol] => H+ [cytosol] + Undecaprenyl diphosphate galactose-rhamnose-mannose-abequose-acetyl [periplasm] | several | - | - | -
OAO5t3ex: O-antigen unit (O5) translocase | Undecaprenyl diphosphate galactose-rhamnose-mannose-abequose-acetyl [periplasm] => Undecaprenyl diphosphate galactose-rhamnose-mannose-abequose-acetyl [extracellular space] | several | - | - | -
OCDCAt2pp: Octadecanoate transport via proton symport | H+ [periplasm] + Octadecanoate (n-C18:0) [periplasm] => H+ [cytosol] + Octadecanoate (n-C18:0) [cytosol] | several | - | - | -
OCDCEAt2pp: Octadecenoate transport via proton symport | H+ [periplasm] + Octadecenoate (n-C18:1) [periplasm] => H+ [cytosol] + Octadecenoate (n-C18:1) [cytosol] | several | - | - | -
PDIMAT: Pdima translocase | Phthiocerol dimycocerosate A (Mtb) [cytosol] => Phthiocerol dimycocerosate A (Mtb) [extracellular space] | several | - | - | -
PROabc: L-proline transport via ABC system | ATP [cytosol] + H2O [cytosol] + L-Proline [extracellular space] => ADP [cytosol] + H+ [cytosol] + Phosphate [cytosol] + L-Proline [cytosol] | several | - | WP_093919721.1 and WP_093919722.1 and WP_093919912.1 | -
RNF: Ferredoxin:NAD oxidoreductase ( 2 protons traslocation) | 3 H+ [cytosol] + NAD+ [cytosol] + Ferredoxin (reduced form 4:2) [cytosol] => NADH [cytosol] + 2 H+ [extracellular space] + Ferredoxin (oxidized form 4:2) [cytosol] | several | - | WP_093919665.1 and WP_093919666.1 and WP_093919667.1 and WP_093919669.1 and WP_093919670.1 and WP_093920831.1 | -
SO4t2: Sulfate transport in via proton symport | H+ [extracellular space] + Sulfate [extracellular space] => H+ [cytosol] + Sulfate [cytosol] | several | - | WP_093919041.1 or WP_093920113.1 | -
St: Sulfur diffusion | Sulfur [extracellular space] <=> Sulfur [cytosol] | several | - | none (spontaneous) | -
THMDt2: Thymidine transport in via proton symport | H+ [extracellular space] + Thymidine [extracellular space] => H+ [cytosol] + Thymidine [cytosol] | several | - | WP_093919062.1 | -
TREpts: Trehalose transport via PEP:Pyr PTS | Phosphoenolpyruvate [cytosol] + Trehalose [extracellular space] => Pyruvate [cytosol] + Alpha,alpha'-Trehalose 6-phosphate [cytosol] | several | 2.7.1.69 | - | -
TTDCAt2pp: Tetradecanoate transport via proton symport | H+ [periplasm] + Tetradecanoate (n-C14:0) [periplasm] => H+ [cytosol] + Tetradecanoate (n-C14:0) [cytosol] | several | - | - | -
XYL3abc: Xylotriose ABC transport | ATP [cytosol] + H2O [cytosol] + Xylotriose [extracellular space] => ADP [cytosol] + H+ [cytosol] + Phosphate [cytosol] + Xylotriose [cytosol] | several | - | - | -
XYLANabc: Oligo-xylan ABC transport | ATP [cytosol] + H2O [cytosol] + Xylan (4 backbone units, 1 glcur side chain) [extracellular space] => ADP [cytosol] + H+ [cytosol] + Phosphate [cytosol] + Xylan (4 backbone units, 1 glcur side chain) [cytosol] | several | - | - | -
XYLBabc: Xylobiose ABC transport | ATP [cytosol] + H2O [cytosol] + Xylobiose [extracellular space] => ADP [cytosol] + H+ [cytosol] + Phosphate [cytosol] + Xylobiose [cytosol] | several | - | - | -
XYLt2: D-xylose transport in via proton symport | H+ [extracellular space] + D-Xylose [extracellular space] => H+ [cytosol] + D-Xylose [cytosol] | several | - | WP_093918835.1 or WP_093919327.1 or WP_093920790.1 | -
ZN2t4: Zinc transport out via antiport | Zinc [cytosol] + H+ [extracellular space] + Potassium [extracellular space] => H+ [cytosol] + Potassium [cytosol] + Zinc [extracellular space] | several | - | WP_093920629.1 | -